Kalax.0028s0016 targets
Kalanchoe marnieriana, PlantRegMap

Method: promoter scan with the factor's binding motif, no further support

Genes with the motif in their promoter (422):
Kalax.0871s0011, Kalax.0183s0003, Kalax.0307s0008, Kalax.0493s0013, Kalax.0271s0011, Kalax.0086s0085, Kalax.0345s0038, Kalax.0173s0041, Kalax.0305s0006, Kalax.0123s0014, Kalax.0048s0031, Kalax.0886s0006, Kalax.0076s0054, Kalax.0064s0017, Kalax.0165s0004, Kalax.0060s0053, Kalax.0100s0101, Kalax.0074s0012, Kalax.0307s0013, Kalax.0509s0004, Kalax.0356s0002, Kalax.0226s0021, Kalax.0013s0158, Kalax.0236s0024, Kalax.0560s0015,
Kalax.0193s0022, Kalax.0138s0033, Kalax.0934s0005, Kalax.0657s0008, Kalax.0050s0060, Kalax.0786s0009, Kalax.0012s0054, Kalax.0827s0010, Kalax.0669s0019, Kalax.0152s0060, Kalax.0008s0087, Kalax.1416s0001, Kalax.0043s0103, Kalax.0088s0061, Kalax.0255s0028, Kalax.0472s0015, Kalax.0020s0118, Kalax.0311s0020, Kalax.0104s0020, Kalax.0797s0013, Kalax.0008s0064, Kalax.0080s0018, Kalax.0032s0094, Kalax.0097s0031, Kalax.0435s0007,
Kalax.0007s0023, Kalax.0008s0175, Kalax.0464s0041, Kalax.1068s0001, Kalax.0091s0002, Kalax.0202s0029, Kalax.0271s0034, Kalax.0539s0013, Kalax.0153s0058, Kalax.0023s0134, Kalax.0892s0013, Kalax.0440s0020, Kalax.0036s0015, Kalax.0316s0045, Kalax.0031s0012, Kalax.0018s0192, Kalax.0643s0024, Kalax.1945s0002, Kalax.0168s0080, Kalax.0596s0030, Kalax.0251s0022, Kalax.0076s0025, Kalax.0189s0075, Kalax.0005s0165, Kalax.0123s0020,
Kalax.0248s0041, Kalax.0177s0027, Kalax.0259s0018, Kalax.0621s0025, Kalax.0987s0002, Kalax.0286s0040, Kalax.0750s0010, Kalax.0480s0010, Kalax.0081s0105, Kalax.0008s0092, Kalax.0274s0026, Kalax.0453s0031, Kalax.0026s0137, Kalax.0907s0015, Kalax.0007s0223, Kalax.0796s0002, Kalax.0210s0076, Kalax.0036s0067, Kalax.1226s0005, Kalax.0526s0027, Kalax.0218s0063, Kalax.0061s0027, Kalax.1069s0006, Kalax.0580s0011, Kalax.0311s0001,
Kalax.0022s0153, Kalax.0780s0001, Kalax.0352s0039, Kalax.0369s0029, Kalax.0048s0052, Kalax.0498s0010, Kalax.0037s0046, Kalax.0473s0034, Kalax.0737s0010, Kalax.0081s0088, Kalax.0104s0095, Kalax.0708s0005, Kalax.0566s0002, Kalax.1094s0006, Kalax.0013s0157, Kalax.0909s0007, Kalax.0029s0133, Kalax.0392s0019, Kalax.0010s0153, Kalax.0407s0014, Kalax.0034s0164, Kalax.0043s0018, Kalax.0397s0010, Kalax.0473s0014, Kalax.1522s0001,
Kalax.0891s0005, Kalax.0077s0044, Kalax.0236s0042, Kalax.0314s0018, Kalax.0041s0039, Kalax.0024s0021, Kalax.0598s0014, Kalax.0052s0041, Kalax.0421s0016, Kalax.0575s0018, Kalax.0710s0025, Kalax.0137s0022, Kalax.0846s0012, Kalax.0149s0042, Kalax.0792s0003, Kalax.0216s0061, Kalax.0100s0066, Kalax.0301s0023, Kalax.0176s0008, Kalax.0044s0137, Kalax.0755s0011, Kalax.0031s0066, Kalax.1110s0007, Kalax.0016s0125, Kalax.0126s0060,
Kalax.0364s0023, Kalax.0737s0011, Kalax.1168s0008, Kalax.1325s0009, Kalax.0049s0140, Kalax.0009s0021, Kalax.0585s0025, Kalax.0816s0006, Kalax.0114s0116, Kalax.1105s0005, Kalax.0903s0013, Kalax.0318s0007, Kalax.0061s0132, Kalax.1120s0007, Kalax.0025s0122, Kalax.0868s0014, Kalax.0171s0029, Kalax.0674s0015, Kalax.0025s0072, Kalax.0002s0007, Kalax.0670s0034, Kalax.0115s0082, Kalax.2128s0001, Kalax.0143s0010, Kalax.0279s0036,
Kalax.0252s0041, Kalax.0386s0005, Kalax.0629s0019, Kalax.0057s0132, Kalax.0009s0244, Kalax.0333s0046, Kalax.0541s0032, Kalax.0013s0013, Kalax.0054s0051, Kalax.0083s0047, Kalax.0052s0072, Kalax.0631s0010, Kalax.0172s0024, Kalax.0096s0081, Kalax.0097s0030, Kalax.1168s0007, Kalax.0346s0032, Kalax.0084s0007, Kalax.0473s0013, Kalax.1524s0001, Kalax.0097s0076, Kalax.1325s0010, Kalax.0049s0124, Kalax.0059s0035, Kalax.0234s0023,
Kalax.0209s0001, Kalax.1278s0007, Kalax.1724s0002, Kalax.0002s0046, Kalax.0016s0071, Kalax.0853s0001, Kalax.0917s0011, Kalax.1054s0005, Kalax.0137s0011, Kalax.0038s0060, Kalax.0844s0014, Kalax.0935s0008, Kalax.0200s0032, Kalax.1081s0018, Kalax.0091s0003, Kalax.0320s0035, Kalax.0162s0029, Kalax.0437s0038, Kalax.0616s0005, Kalax.0659s0016, Kalax.0437s0040, Kalax.0066s0026, Kalax.0051s0002, Kalax.1399s0008, Kalax.0006s0156,
Kalax.0179s0083, Kalax.0105s0082, Kalax.0564s0020, Kalax.0928s0021, Kalax.0160s0026, Kalax.0028s0037, Kalax.0843s0003, Kalax.0405s0005, Kalax.0040s0112, Kalax.0055s0023, Kalax.0558s0009, Kalax.0549s0021, Kalax.0096s0033, Kalax.0104s0025, Kalax.0289s0001, Kalax.0151s0060, Kalax.0844s0012, Kalax.0840s0001, Kalax.0061s0104, Kalax.0140s0061, Kalax.0124s0034, Kalax.0791s0012, Kalax.0181s0017, Kalax.0291s0010, Kalax.0094s0061,
Kalax.0028s0019, Kalax.0013s0060, Kalax.0354s0007, Kalax.0377s0001, Kalax.0345s0060, Kalax.0055s0065, Kalax.0749s0004, Kalax.0191s0015, Kalax.0036s0149, Kalax.0302s0039, Kalax.1498s0001, Kalax.0625s0009, Kalax.0598s0013, Kalax.0987s0001, Kalax.0552s0004, Kalax.0755s0012, Kalax.0542s0009, Kalax.1611s0001, Kalax.0499s0018, Kalax.0102s0046, Kalax.0036s0148, Kalax.0409s0030, Kalax.0024s0157, Kalax.0268s0013, Kalax.0017s0197,
Kalax.0181s0045, Kalax.0022s0150, Kalax.0257s0009, Kalax.0016s0147, Kalax.0061s0134, Kalax.0631s0002, Kalax.0298s0063, Kalax.0869s0013, Kalax.0058s0107, Kalax.0071s0044, Kalax.0102s0079, Kalax.0957s0011, Kalax.0026s0071, Kalax.0552s0018, Kalax.0001s0085, Kalax.0059s0036, Kalax.0284s0023, Kalax.0069s0041, Kalax.0515s0001, Kalax.0305s0001, Kalax.0416s0016, Kalax.0278s0048, Kalax.0552s0022, Kalax.0641s0008, Kalax.0445s0035,
Kalax.0069s0042, Kalax.0043s0050, Kalax.0392s0018, Kalax.0059s0033, Kalax.0708s0008, Kalax.0288s0006, Kalax.0017s0015, Kalax.0065s0073, Kalax.0171s0041, Kalax.0340s0028, Kalax.1130s0003, Kalax.1056s0001, Kalax.0957s0009, Kalax.0012s0188, Kalax.0003s0155, Kalax.0419s0035, Kalax.0554s0004, Kalax.0542s0016, Kalax.1254s0001, Kalax.0212s0019, Kalax.0028s0012, Kalax.1418s0002, Kalax.0130s0047, Kalax.1143s0006, Kalax.0241s0072,
Kalax.0251s0028, Kalax.0248s0013, Kalax.0118s0083, Kalax.0005s0241, Kalax.0786s0008, Kalax.0053s0036, Kalax.0265s0001, Kalax.0314s0017, Kalax.0318s0021, Kalax.0277s0023, Kalax.0005s0231, Kalax.0090s0068, Kalax.1105s0004, Kalax.1148s0006, Kalax.0454s0007, Kalax.0038s0118, Kalax.0375s0020, Kalax.0146s0028, Kalax.0066s0038, Kalax.0116s0002, Kalax.0510s0003, Kalax.0242s0010, Kalax.0570s0008, Kalax.0514s0033, Kalax.0037s0114,
Kalax.0025s0053, Kalax.0557s0003, Kalax.0197s0032, Kalax.1372s0003, Kalax.0005s0122, Kalax.0097s0045, Kalax.0056s0148, Kalax.0007s0057, Kalax.1502s0003, Kalax.0633s0010, Kalax.1085s0008, Kalax.0087s0037, Kalax.1927s0001, Kalax.0116s0044, Kalax.0189s0048, Kalax.0854s0016, Kalax.0510s0031, Kalax.0587s0014, Kalax.1117s0011, Kalax.0092s0092, Kalax.0586s0005, Kalax.0601s0029, Kalax.0039s0176, Kalax.0054s0040, Kalax.0010s0226,
Kalax.0299s0037, Kalax.0157s0063, Kalax.0110s0025, Kalax.0005s0198, Kalax.1676s0002, Kalax.0676s0007, Kalax.0028s0038, Kalax.1764s0002, Kalax.0399s0027, Kalax.0881s0006, Kalax.0520s0004, Kalax.0169s0055, Kalax.0037s0150, Kalax.0002s0053, Kalax.0096s0066, Kalax.0088s0062, Kalax.1054s0004, Kalax.0438s0036, Kalax.0209s0007, Kalax.0519s0022, Kalax.0754s0012, Kalax.0373s0009, Kalax.1411s0002, Kalax.0227s0001, Kalax.0713s0017,
Kalax.0326s0010, Kalax.0181s0062, Kalax.0028s0007, Kalax.0159s0014, Kalax.0013s0014, Kalax.0413s0024, Kalax.0029s0161, Kalax.0017s0014, Kalax.0114s0040, Kalax.0220s0002, Kalax.1065s0001, Kalax.0140s0097, Kalax.1796s0002, Kalax.0710s0030, Kalax.0020s0025, Kalax.0285s0032, Kalax.1113s0008, Kalax.0354s0041, Kalax.0062s0067, Kalax.0140s0099, Kalax.0316s0014, Kalax.0149s0043
